Organism: Marinospirillum celere. Proteins placed by automatic annotation (unreviewed entries).

Sub-pathway: glycine from L-serine
Step 1 of 1: glycine hydroxymethyltransferase (EC 2.1.2.1). Genes: glyA (SAMN05660443_1839, A0A1I1H6K6)
  (6R)-5,10-methylene-5,6,7,8-tetrahydrofolate + glycine + H2O = (6S)-5,6,7,8-tetrahydrofolate + L-serine [RHEA:15481]

Pathway: glycine biosynthesis (amino-acid biosynthesis) in Marinospirillum celere.
